A KEGG organism pathway
Organism: Eleginops maclovinus (Patagonian blennie) (Eukaryotes > Animals > Fishes > other Teleostei)
Projected from a reference pathway through KEGG orthologs, so not all of it need apply to this organism.

## Interactions and regulation (reference wiring, genes placed by orthology)
  3',5'-Cyclic AMP activates rapgef2b and prkacab group (prkacab, prkacbb, prkacba, prkacaa).
  rapgef2b activates hrasb group (hrasb, kras, rras2, rras, mrasa, zgc:55558).
  hrasb group activates braf, raf1a and araf.
  araf activates map2k1 and map2k2b/map2k2a by phosphorylation.
  map2k2b/map2k2a phosphorylates mapk1/mapk3.
  mapk1/mapk3 binds lamtor3.
  mapk1/mapk3 phosphorylates mapta, stmn1b/134875095 [STMN1], pla2g4f.1 group (pla2g4f.1, pla2g4ab, 134859161 [PLA2G4], 134877421 [PLA2G4], 134877519 [PLA2G4]), mknk2b/mknk1, rps6kal group (rps6kal, rps6ka2, rps6ka1, rps6ka3b), elk1, elk4 and the complex of myca/134865853 [MYC] + max/134881037 [MAX].
  lamtor3 binds map2k1 and map2k2b/map2k2a.
  map2k1 phosphorylates mapk1/mapk3.
  rps6kal group phosphorylates atf4a/atf4b.
  mknk2b/mknk1 phosphorylates atf4a/atf4b.
  raf1a phosphorylates map2k1 and map2k2b/map2k2a.
  braf phosphorylates map2k1 and map2k2b/map2k2a.
  prkacab group phosphorylates 134862380 [RAP1A]/134883005 [RAP1A]/134879365 [RAP1B].
  134862380 [RAP1A]/134883005 [RAP1A]/134879365 [RAP1B] activates braf.
  Diacylglycerol activates prkcaa group (prkcaa, prkcab, prkcg, 134864323 [PRKCB], 134877800 [PRKCB]) and prkacab group.
  prkcaa group phosphorylates hrasb group and raf1a.
  cacna1ab group (cacna1ab, cacna1aa, cacna1bb, cacna1ba, cacna1c, cacna1db, cacna1da, cacna1ea, cacna1fb, cacna1fa, cacna1g, cacna1ha, cacna1ia, cacna2d1a, cacna2d2a, cacna2d3a, cacna2d4a, cacnb1, cacnb2a, cacnb4a, cacng1b, cacng2a, cacng3a, cacng3b, cacng4b, cacng6b, cacng7b, cacng7a, cacng8b, 134860143 [CACNA1H], 134862710 [CACNA1I], 134883824 [CACNA2D1], 134883435 [CACNA2D2], 134883600 [CACNA2D3], 134880921 [CACNA2D4], 134860964 [CACNB4], 134864159 [CACNG1], 134862768 [CACNG2], 134864829 [CACNG4], 134864863 [CACNG5], 134875110 [CACNG6], 134874420 [CACNG8]) is linked to rasgrf1 group (rasgrf1, rasgrf2a, rasgrf2b, 134863793 [RASGRF1]) and rasgrp4 group (rasgrp4, rasgrp3, 134881266 [RASGRP1], 134875712 [RASGRP2]) via Calcium cation.
  rasgrp4 group activates hrasb group.
  rasgrf1 group activates hrasb group.
  egf group (egf, tgfa, fgf1a, fgf2, fgf8a, fgf24, fgf18a, fgf20b, fgf16, fgf7, fgf3, fgf4, fgf8b, fgf9, fgf10a, fgf22, fgf5, fgf10b, fgf17, fgf19, fgf21, fgf23, ngfa, ngfb, bdnf, ntf3, insb, igf1, igf3, igf2b, pdgfab, pdgfba, pdgfc, pdgfd, kitlga, vegfba, vegfaa, vegfab, pgfb, vegfd, vegfc, hgfb, hgfa, angpt1, angpt4, angpt2a, angpt2b, efna3b, efna1b, efna5b, efna3a, efna1a, efna2a, gdnfa, 134874168 [EREG], 134872674 [FGF1], 134859564 [FGF], 134865295 [FGF], 134879187 [FGF], 134883539 [FGF], 134860091 [FGF23], 134872400 [INS], 134862786 [PDGFA], 134878962 [KITLG], 134876589 [PGF], 134860614 [VEGFC_D], si:dkey-246i14.3, 134868827 [EFNA], 134869111 [EFNA], 134874103 [GDNF], 134865634 [NRTN], 134864886 [PSPN]) activates egfra group (egfra, erbb2, erbb3b, erbb3a, fgfr1b, fgfr1a, fgfr2, fgfr3, fgfr4, nradd, ngfrb, ngfra, ntrk1, ntrk2b, ntrk2a, insra, insrb, igf1rb, igf1ra, pdgfra, pdgfrb, csf1ra, csf1rb, kitb, kita, flt3, flt1, kdrl, flt4, kdr, met, epha2b, epha2a, ret, 134884092 [EGFR], si:ch73-383l1.1, 134867508 [ERBB4], si:ch211-167j9.5, 134872060 [PDGFRB]).
  gna12a group (gna12a, gng12b, 134865819 [GNG12], 134878424 [GNG12]) activates rasa2.
  rasa2 inhibits hrasb group.
  sos2/134862968 [SOS] binds grb2b.
  sos2/134862968 [SOS] activates hrasb group.
  grb2b binds egfra group.
  nf1a inhibits hrasb group.
  134873656 [RASA1] inhibits hrasb group.
  ptprr group (ptprr, dusp3a, 134874499 [PTPN5], 134872095 [PTPN7], 134878077 [DUSP3]) inhibits mapk1/mapk3 by dephosphorylation.
  dusp1 group (dusp1, dusp5, dusp4, dusp2, dusp16, dusp8a, dusp7, dusp6, dusp10, 134868297 [DUSP2S], si:ch211-195b15.8) inhibits mapk1/mapk3 by dephosphorylation.
  hspa8 group (hspa8, hspa1b, hspa8b, 134861547 [HSPA1_6_8], 134877827 [HSPA1_6_8]) inhibits mapk8a group (mapk8a, mapk9, mapk10, mapk8b).
  mapk8a group binds mapk8ip3 and crkl/134872004 [CRK]/134879932 [CRK].
  mapk8a group phosphorylates june group (june, jun, fosab, fosaa, 134866042 [JUN], 134876857 [FOS]), 134866621 [JUND]/134869546 [JUND], elk1 and tp53.
  mapk8a group inhibits nfatc1/134861319 [NFATC1] and nfatc3a/134877676 [NFATC3] by phosphorylation.
  ppp3cb group (ppp3cb, ppp3ccb, ppp3ca, ppp3cca, ppp3r1b, 134875902 [PPP3C]) dephosphorylates nfatc1/134861319 [NFATC1] and nfatc3a/134877676 [NFATC3].
  The complex of srfb + elk4 + elk1 induces expression of fosab/fosaa/134876857 [FOS].
  srfb binds elk1 and elk4.
  cdc42l group (cdc42l, rac2, rac3b, 134870527 [RAC1], 134878163 [RAC1], 134864636 [CDC42], 134874641 [CDC42], 134882685 [CDC42]) activates pak1/pak2b/134881417 [PAK2].
  pak1/pak2b/134881417 [PAK2] phosphorylates map3k2/map3k3/map3k22.
  map3k9/map3k10/map3k21 phosphorylates map2k7.
  map2k7 binds mapk8ip3.
  map2k7 phosphorylates mapk8a group.
  map3k8 phosphorylates map3k14b/map3k14a, ikbkb group (ikbkb, ikbkg, 134858473 [IKBKA], 134870895 [IKBKA]), map2k1 and map2k2b/map2k2a.
  ikbkb group acts indirectly on nfkb1 group (nfkb1, nfkb2, rela, relb).
  map3k14b/map3k14a acts indirectly on nfkb1 group.
  map3k14b/map3k14a phosphorylates ikbkb group.
  ppm1nb/ppm1na/ppm1aa inhibits map2k6/134878240 [MAP2K6], map2k7 and map2k4a/134871296 [MAP2K4] by dephosphorylation.
  map2k4a/134871296 [MAP2K4] binds mapk8ip3, crkl/134872004 [CRK]/134879932 [CRK], flna and arrb2a/arrb1/134876334 [ARRB].
  map2k4a/134871296 [MAP2K4] phosphorylates mapk8a group.
  map2k6/134878240 [MAP2K6] phosphorylates mapk14a group (mapk14a, mapk13, mapk12a, mapk11, mapk12b, mapk14b, zgc:171775).
  mapk14a group phosphorylates atf2, elk1, tp53, elk4, ddit3, max/134881037 [MAX], mef2cb/134868496 [MEF2C], mapkapk5, mapkapk2a group (mapkapk2a, mapkapk3, 134864923 [MAPKAPK2], 134882315 [MAPKAPK3]), rps6ka5/rps6ka4 and cdc25b.
  rps6ka5/rps6ka4 phosphorylates atf4a/atf4b.
  mapkapk2a group phosphorylates hspb1/134868591 [HSPB1] and atf4a/atf4b.
  mapkapk5 phosphorylates hspb1/134868591 [HSPB1].
  mapk8ip2/134863889 [MAPK8IP1]/134881735 [MAPK8IP1] binds mapk8a group, map2k7 and 134875771 [MAP3K11].
  134875771 [MAP3K11] binds mapk8ip3.
  134875771 [MAP3K11] phosphorylates map2k7.
  dusp5 group (dusp5, dusp4, dusp2, dusp16, dusp8a, dusp7, dusp10, 134868297 [DUSP2S], si:ch211-195b15.8) inhibits mapk8a group and mapk14a group by dephosphorylation.
  mecom inhibits mapk8a group.
  tnfa activates tnfrsf1a/si:ch211-112c15.8.
  tnfrsf1a/si:ch211-112c15.8 is linked to tradd (relation type not given).
  tradd activates traf2b/134873839 [TRAF2].
  tradd indirectly activates casp3a/134859666 [CASP3].
  casp3a/134859666 [CASP3] activates stk3/134882558 [STK4] and pak1/pak2b/134881417 [PAK2].
  traf2b/134873839 [TRAF2] activates map4k2, map3k5/si:ch211-1i11.3 and tab1.
  tab1 activates map3k7/134881884 [MAP3K7].
  map3k7/134881884 [MAP3K7] phosphorylates map3k14b/map3k14a, ikbkb group, map2k6/134878240 [MAP2K6] and nlk1/nlk2.
  map3k5/si:ch211-1i11.3 phosphorylates map2k6/134878240 [MAP2K6].
  134874249 [IL1B] activates il1rl2/134880019 [IL1RAP].
  il1rl2/134880019 [IL1RAP] activates myd88.
  myd88 activates irak1/irak4.
  irak1/irak4 indirectly activates traf6.
  traf6 binds tab1.
  cd40lg/faslg activates fas.
  fas activates daxx.
  daxx activates map3k5/si:ch211-1i11.3.
  tgfb5 group (tgfb5, tgfb2, tgfb3, 134876823 [TGFB3]) activates tgfbr2l group (tgfbr2l, tgfbr1b, 134862143 [TGFBR2], 134875015 [TGFBR2]).
  tgfbr2l group activates daxx.
  map3k12/map3k13/134882503 [MAP3K12] phosphorylates map2k7.
  map3k20a/134865528 [ZAK] phosphorylates map2k7.
  akt3b group (akt3b, akt2, akt1, 134871875 [AKT], 134871879 [AKT]) inhibits map3k5/si:ch211-1i11.3 and map2k4a/134871296 [MAP2K4] by phosphorylation.
  ptprr group inhibits mapk8a group and mapk14a group by dephosphorylation.
  gadd45aa group (gadd45aa, gadd45gb.1, gadd45ab, gadd45ga, 134868580 [GADD45], 134869979 [GADD45]) activates map3k4.
  map3k4 activates map2k6/134878240 [MAP2K6] by phosphorylation.
  tab2 binds traf6.
  tab2 activates map3k7/134881884 [MAP3K7].
  ecsit binds traf6.
  taok3b group (taok3b, taok2b, taok3a, taok2a, taok1a, 134870522 [TAO]) activates map2k6/134878240 [MAP2K6] by phosphorylation.
  ppm1bb inhibits map3k7/134881884 [MAP3K7] by dephosphorylation.
  map2k5 phosphorylates mapk7.
  mapk7 phosphorylates nr4a1/134882498 [NR4A1].

## Genes
  134859666: caspase-3-like [K02187; EC 3.4.22.56]
  casp3a (134864823): caspase-3a [K02187; EC 3.4.22.56]
  daxx (134874668): death-associated protein 6 [K02308]
  nfkb1 (134859597): LOW QUALITY PROTEIN: nuclear factor NF-kappa-B p105 subunit [K02580]
  ngfa (134867334): nerve growth factor, beta [K02582]
  ngfb (134883265): nerve growth factor, beta [K02582]
  nradd (134861485): tumor necrosis factor receptor superfamily member 16 [K02583]
  ngfrb (134870561): tumor necrosis factor receptor superfamily member 16 [K02583]
  ngfra (134878352): tumor necrosis factor receptor superfamily member 16 [K02583]
  prkcaa (134865204): protein kinase C, alpha, a [K02677; EC 2.7.11.13]
  prkcab (134877835): protein kinase C alpha type isoform X1 [K02677; EC 2.7.11.13]
  hrasb (134876142): HRas proto-oncogene, GTPase b isoform X1 [K02833]
  134862968: LOW QUALITY PROTEIN: son of sevenless homolog 1-like [K03099]
  sos2 (134881897): son of sevenless homolog 2 isoform X1 [K03099]
  tnfa (134875099): tumor necrosis factor a (TNF superfamily, member 2) [K03156]
  tnfrsf1a (134861275): LOW QUALITY PROTEIN: tumor necrosis factor receptor superfamily member 1A [K03158]
  si:ch211-112c15.8 (134868152): tumor necrosis factor receptor superfamily member 1A isoform X1 [K03158]
  tradd (134863890): tumor necrosis factor receptor type 1-associated DEATH domain protein [K03171]
  traf2b (134868188): TNF receptor-associated factor 2 [K03173; EC 2.3.2.27]
  134873839: TNF receptor-associated factor 2-like [K03173; EC 2.3.2.27]
  traf6 (134863706): TNF receptor-associated factor 6 [K03175; EC 2.3.2.27]
  ntrk1 (134861899): high affinity nerve growth factor receptor isoform X1 [K03176; EC 2.7.10.1]
  134861547: heat shock cognate 71 kDa protein-like [K03283]
  hspa8 (134871872): heat shock cognate 71 kDa protein isoform X1 [K03283]
  hspa1b (134872389): heat shock 70 kDa protein-like [K03283]
  134877827: heat shock 70 kDa protein 1 [K03283]
  hspa8b (134879722): heat shock protein family A (Hsp70) member 8b [K03283]
  cacna1ab (134865000): voltage-dependent calcium channel P/Q type alpha-1A [K04344]
  cacna1aa (134878025): voltage-dependent calcium channel P/Q type alpha-1A [K04344]
  prkacab (134864525): LOW QUALITY PROTEIN: cAMP-dependent protein kinase catalytic subunit alpha [K04345; EC 2.7.11.11]
  prkacbb (134866033): protein kinase, cAMP-dependent, catalytic, beta b [K04345; EC 2.7.11.11]
  prkacba (134869312): protein kinase, cAMP-dependent, catalytic, beta a isoform X1 [K04345; EC 2.7.11.11]
  prkacaa (134877550): protein kinase, cAMP-dependent, catalytic, alpha, genome duplicate a isoform X1 [K04345; EC 2.7.11.11]
  gna12a (134865114): guanine nucleotide-binding protein subunit alpha-12a [K04346]
  134865819: guanine nucleotide-binding protein G(I)/G(S)/G(O) subunit gamma-12 [K04347]
  gng12b (134869121): guanine nucleotide-binding protein G(I)/G(S)/G(O) subunit gamma-12 [K04347]
  134878424: guanine nucleotide-binding protein G(I)/G(S)/G(O) subunit gamma-7-like [K04347]
  ppp3cb (134859306): serine\/threonine-protein phosphatase 2B catalytic subunit beta isoform isoform X1 [K04348; EC 3.1.3.16]
  ppp3ccb (134868435): LOW QUALITY PROTEIN: protein phosphatase 3, catalytic subunit, gamma isozyme, b [K04348; EC 3.1.3.16]
  ppp3ca (134871525): serine\/threonine-protein phosphatase 2B catalytic subunit alpha isoform isoform X1 [K04348; EC 3.1.3.16]
  ppp3cca (134872944): protein phosphatase 3, catalytic subunit, gamma isozyme, a isoform X1 [K04348; EC 3.1.3.16]
  134875902: protein phosphatase 3 catalytic subunit alpha isoform X1 [K04348; EC 3.1.3.16]
  rasgrf1 (134859092): LOW QUALITY PROTEIN: ras-specific guanine nucleotide-releasing factor 1 [K04349]
  134863793: LOW QUALITY PROTEIN: ras-specific guanine nucleotide-releasing factor 1-like [K04349]
  rasgrp4 (134880565): RAS guanyl-releasing protein 1 [K04350]
  134881266: RAS guanyl-releasing protein 1 [K04350]
  134873656: Ras GTPase-activating protein 1 [K04352]
  134862380: ras-related protein Rap-1A [K04353]
  134883005: ras-related protein Rap-1A-like [K04353]
  bdnf (134863420): brain-derived neurotrophic factor [K04355]
  ntf3 (134879289): neurotrophin 3 [K04356]
  egf (134859778): pro-epidermal growth factor [K04357]
  fgf8a (134858560): fibroblast growth factor [K04358]
  fgf24 (134859299): fibroblast growth factor [K04358]
  fgf18a (134859517): fibroblast growth factor [K04358]
  134859564: fibroblast growth factor [K04358]
  fgf20b (134860243): fibroblast growth factor [K04358]
  fgf16 (134860316): fibroblast growth factor [K04358]
  fgf7 (134862555): fibroblast growth factor [K04358]
  fgf3 (134863512): fibroblast growth factor [K04358]
  fgf4 (134863551): fibroblast growth factor [K04358]
  fgf8b (134865029): fibroblast growth factor [K04358]
  134865295: fibroblast growth factor [K04358]
  fgf9 (134867227): fibroblast growth factor [K04358]
  fgf10a (134868078): fibroblast growth factor [K04358]
  fgf22 (134870093): fibroblast growth factor [K04358]
  fgf5 (134872914): fibroblast growth factor [K04358]
  fgf10b (134873725): fibroblast growth factor [K04358]
  fgf17 (134873915): fibroblast growth factor [K04358]
  134879187: fibroblast growth factor [K04358]
  134883539: fibroblast growth factor [K04358]
  134862786: platelet-derived growth factor subunit A-like [K04359]
  pdgfab (134878479): platelet-derived growth factor alpha polypeptide b [K04359]
  ntrk2b (134868054): neurotrophic tyrosine kinase, receptor, type 2b [K04360; EC 2.7.10.1]
  ntrk2a (134874132): neurotrophic tyrosine kinase, receptor, type 2a isoform X1 [K04360; EC 2.7.10.1]
  egfra (134865705): epidermal growth factor receptor [K04361; EC 2.7.10.1]
  134884092: melanoma receptor tyrosine-protein kinase-like isoform X1 [K04361; EC 2.7.10.1]
  fgfr1b (134868641): fibroblast growth factor receptor 1b isoform X1 [K04362; EC 2.7.10.1]
  fgfr1a (134873511): fibroblast growth factor receptor 1-A isoform X1 [K04362; EC 2.7.10.1]
  pdgfra (134869964): LOW QUALITY PROTEIN: platelet-derived growth factor receptor alpha [K04363; EC 2.7.10.1]
  grb2b (134878303): growth factor receptor-bound protein 2b [K04364]
  braf (134879164): serine/threonine-protein kinase B-raf isoform X1 [K04365; EC 2.7.11.1]
  raf1a (134865609): raf-1 proto-oncogene, serine/threonine kinase a isoform X1 [K04366; EC 2.7.11.1]
  map2k1 (134879440): dual specificity mitogen-activated protein kinase kinase 1 [K04368; EC 2.7.12.2]
  map2k2b (134866187): dual specificity mitogen-activated protein kinase kinase 2b [K04369; EC 2.7.12.2]
  map2k2a (134869745): dual specificity mitogen-activated protein kinase kinase 2a [K04369; EC 2.7.12.2]
  lamtor3 (134881345): ragulator complex protein LAMTOR3 [K04370]
  mapk1 (134873272): mitogen-activated protein kinase 1 [K04371; EC 2.7.11.24]
  mapk3 (134877926): mitogen-activated protein kinase 3 [K04371; EC 2.7.11.24]
  mknk2b (134869471): MAP kinase-interacting serine/threonine-protein kinase 2b [K04372; EC 2.7.11.1]
  mknk1 (134869580): MAP kinase-interacting serine/threonine-protein kinase 1 [K04372; EC 2.7.11.1]
  rps6kal (134859550): ribosomal protein S6 kinase alpha-6 isoform X1 [K04373; EC 2.7.11.1]
  rps6ka2 (134863829): ribosomal protein S6 kinase alpha-2 [K04373; EC 2.7.11.1]
  rps6ka1 (134881629): ribosomal protein S6 kinase alpha-1 isoform X1 [K04373; EC 2.7.11.1]
  rps6ka3b (134884146): ribosomal protein S6 kinase alpha-3 isoform X1 [K04373; EC 2.7.11.1]
  atf4a (134862757): LOW QUALITY PROTEIN: cyclic AMP-dependent transcription factor ATF-4 [K04374]
  atf4b (134877652): LOW QUALITY PROTEIN: activating transcription factor 4b [K04374]
  elk1 (134866294): ETS domain-containing protein Elk-1 [K04375]
  elk4 (134883482): ETS domain-containing protein Elk-4 isoform X1 [K04376]
  134865853: transcriptional regulator Myc-like isoform X1 [K04377]
  myca (134883736): transcriptional regulator Myc-A [K04377]
  srfb (134858922): serum response factor b isoform X1 [K04378]
  134876857: protein c-Fos-like [K04379]
  fosab (134876858): v-fos FBJ murine osteosarcoma viral oncogene homolog Ab [K04379]
  fosaa (134881848): protein c-Fos isoform X1 [K04379]
  mapta (134870305): microtubule-associated protein tau isoform X1 [K04380]
  stmn1b (134861528): stathmin 1b [K04381]
  134875095: stathmin-like [K04381]
  il1rl2 (134866925): interleukin 1 receptor type I [K04386]
  134862143: TGF-beta receptor type-2-like [K04388; EC 2.7.11.30]
  tgfbr2l (134867002): LOW QUALITY PROTEIN: TGF-beta receptor type-2 [K04388; EC 2.7.11.30]
  134875015: TGF-beta receptor type-2-like [K04388; EC 2.7.11.30]
  cd40lg (134859581): CD40 ligand [K04389]
  faslg (134869225): tumor necrosis factor ligand superfamily member 6 [K04389]
  fas (134859019): tumor necrosis factor receptor superfamily member 26 [K04390]
  134870527: ras-related C3 botulinum toxin substrate 1 [K04392]
  134878163: ras-related C3 botulinum toxin substrate 1-like [K04392]
  cdc42l (134861301): cell division cycle 42, like [K04393]
  134864636: cell division control protein 42 homolog isoform X1 [K04393]
  134874641: cell division control protein 42 homolog [K04393]
  134882685: LOW QUALITY PROTEIN: cell division control protein 42 homolog [K04393]
  gadd45aa (134866497): growth arrest and DNA-damage-inducible, alpha, a [K04402]
  gadd45gb.1 (134868567): growth arrest and DNA-damage-inducible, gamma b, tandem duplicate 1 [K04402]
  134868580: growth arrest and DNA damage-inducible protein GADD45 gamma-like [K04402]
  134869979: growth arrest and DNA damage-inducible protein GADD45 beta-like [K04402]
  gadd45ab (134870171): growth arrest and DNA-damage-inducible, alpha, b [K04402]
  gadd45ga (134873377): growth arrest and DNA-damage-inducible, gamma a [K04402]
  tab1 (134862741): TGF-beta-activated kinase 1 and MAP3K7-binding protein 1 isoform X1 [K04403]
  tab2 (134876983): TGF-beta-activated kinase 1 and MAP3K7-binding protein 2 isoform X1 [K04404]
  ecsit (134875851): evolutionarily conserved signaling intermediate in Toll pathway [K04405]
  si:zfos-2326c3.2 (134859352): mitogen-activated protein kinase kinase kinase kinase 4 isoform X1 [K04407; EC 2.7.11.1]
  134860791: mitogen-activated protein kinase kinase kinase kinase 4-like isoform X1 [K04407; EC 2.7.11.1]
  134866923: mitogen-activated protein kinase kinase kinase kinase 4-like isoform X1 [K04407; EC 2.7.11.1]
  pak1 (134880087): LOW QUALITY PROTEIN: serine/threonine-protein kinase PAK 1 [K04409; EC 2.7.11.1]
  pak2b (134869475): serine/threonine-protein kinase PAK 2b [K04410; EC 2.7.11.1]
  134881417: serine/threonine-protein kinase PAK 2-like [K04410; EC 2.7.11.1]
  134882558: serine/threonine kinase 4 [K04411]
  stk3 (134874710): serine/threonine kinase 3 [K04412]
  map4k2 (134875876): mitogen-activated protein kinase kinase kinase kinase 2 isoform X1 [K04414; EC 2.7.11.1]
  map3k8 (134884047): mitogen-activated protein kinase kinase kinase 8 [K04415; EC 2.7.11.25]
  map3k9 (134881325): LOW QUALITY PROTEIN: mitogen-activated protein kinase kinase kinase 9 [K04417; EC 2.7.11.25]
  map3k10 (134880776): mitogen-activated protein kinase kinase kinase 10 [K04418; EC 2.7.11.25]
  134875771: mitogen-activated protein kinase kinase kinase 11 [K04419; EC 2.7.11.25]
  map3k2 (134860973): mitogen-activated protein kinase kinase kinase 2 [K04420; EC 2.7.11.25]
  map3k3 (134878281): mitogen-activated protein kinase kinase kinase 3 [K04421; EC 2.7.11.25]
  map3k22 (134884081): LOW QUALITY PROTEIN: mitogen-activated protein kinase kinase kinase 22 [K04421; EC 2.7.11.25]
  map3k13 (134867327): mitogen-activated protein kinase kinase kinase 13 [K04422; EC 2.7.11.25]
  map3k12 (134873525): LOW QUALITY PROTEIN: mitogen-activated protein kinase kinase kinase 12 [K04423; EC 2.7.11.25]
  134882503: mitogen-activated protein kinase kinase kinase 12-like [K04423; EC 2.7.11.25]
  134865528: mitogen-activated protein kinase kinase kinase 7-like [K04424; EC 2.7.11.25]
  map3k20a (134867077): mitogen-activated protein kinase kinase kinase 20 isoform X1 [K04424; EC 2.7.11.25]
  si:ch211-1i11.3 (134862207): mitogen-activated protein kinase kinase kinase 5 [K04426; EC 2.7.11.25]
  map3k5 (134877344): mitogen-activated protein kinase kinase kinase 5 [K04426; EC 2.7.11.25]
  map3k7 (134876825): mitogen-activated protein kinase kinase kinase 7 isoform X1 [K04427; EC 2.7.11.25]
  134881884: mitogen-activated protein kinase kinase kinase 7-like [K04427; EC 2.7.11.25]
  map3k4 (134859124): mitogen-activated protein kinase kinase kinase 4 isoform X1 [K04428; EC 2.7.11.25]
  taok3b (134868112): serine\/threonine-protein kinase TAO3 [K04429; EC 2.7.11.1]
  134870522: serine\/threonine-protein kinase TAO1-like [K04429; EC 2.7.11.1]
  taok2b (134870999): serine\/threonine-protein kinase TAO2 isoform X1 [K04429; EC 2.7.11.1]
  taok3a (134873575): serine\/threonine-protein kinase TAO3 [K04429; EC 2.7.11.1]
  taok2a (134877826): LOW QUALITY PROTEIN: serine\/threonine-protein kinase TAO2 [K04429; EC 2.7.11.1]
  taok1a (134879958): serine\/threonine-protein kinase TAO1 [K04429; EC 2.7.11.1]
  134871296: dual specificity mitogen-activated protein kinase kinase 4-like [K04430; EC 2.7.12.2]
  map2k4a (134878056): dual specificity mitogen-activated protein kinase kinase 4a isoform X1 [K04430; EC 2.7.12.2]
  map2k7 (134864451): dual specificity mitogen-activated protein kinase kinase 7 isoform X1 [K04431; EC 2.7.12.2]
  map2k6 (134871028): dual specificity mitogen-activated protein kinase kinase 6 [K04433; EC 2.7.12.2]
  134878240: dual specificity mitogen-activated protein kinase kinase 6-like [K04433; EC 2.7.12.2]
  134863889: LOW QUALITY PROTEIN: C-Jun-amino-terminal kinase-interacting protein 1-like [K04434]
  134881735: LOW QUALITY PROTEIN: C-Jun-amino-terminal kinase-interacting protein 1-like [K04434]
  mapk8ip2 (134881149): C-Jun-amino-terminal kinase-interacting protein 2 isoform X1 [K04435]
  mapk8ip3 (134877911): mitogen-activated protein kinase 8 interacting protein 3 [K04436]
  flna (134861533): filamin-A isoform X1 [K04437]
  crkl (134868485): crk-like protein [K04438]
  134872004: adapter molecule crk-like [K04438]
  134879932: LOW QUALITY PROTEIN: adapter molecule crk-like [K04438]
  arrb2a (134871967): arrestin, beta 2a isoform X1 [K04439]
  134876334: arrestin red cell-like [K04439]
  arrb1 (134879920): beta-arrestin-1 isoform X1 [K04439]
  mapk8a (134859047): mitogen-activated protein kinase 8 isoform X1 [K04440; EC 2.7.11.24]
  mapk9 (134859865): mitogen-activated protein kinase 9 isoform X1 [K04440; EC 2.7.11.24]
  mapk10 (134868533): mitogen-activated protein kinase 10 isoform X1 [K04440; EC 2.7.11.24]
  mapk8b (134870548): mitogen-activated protein kinase 8 isoform X1 [K04440; EC 2.7.11.24]
  mapk14a (134865324): mitogen-activated protein kinase 14A isoform X1 [K04441; EC 2.7.11.24]
  mapk13 (134866220): mitogen-activated protein kinase 13 [K04441; EC 2.7.11.24]
  zgc:171775 (134869950): STKc_p38 domain-containing protein isoform X1 [K04441; EC 2.7.11.24]
  mapk12a (134875755): mitogen-activated protein kinase 12 [K04441; EC 2.7.11.24]
  mapk11 (134879050): mitogen-activated protein kinase 11 [K04441; EC 2.7.11.24]
  mapk12b (134879385): mitogen-activated protein kinase 12b [K04441; EC 2.7.11.24]
  mapk14b (134882213): mitogen-activated protein kinase 14B isoform X1 [K04441; EC 2.7.11.24]
  mapkapk5 (134873602): LOW QUALITY PROTEIN: MAP kinase-activated protein kinase 5 [K04442; EC 2.7.11.1]
  134864923: MAP kinase-activated protein kinase 2-like isoform X1 [K04443; EC 2.7.11.1]
  mapkapk2a (134882886): MAP kinase-activated protein kinase 2 [K04443; EC 2.7.11.1]
  134882315: MAP kinase-activated protein kinase 2-like [K04444; EC 2.7.11.1]
  mapkapk3 (134882908): MAP kinase-activated protein kinase 3 [K04444; EC 2.7.11.1]
  rps6ka5 (134881535): LOW QUALITY PROTEIN: ribosomal protein S6 kinase alpha-5 [K04445; EC 2.7.11.1]
  134861319: nuclear factor of activated T-cells, cytoplasmic 1-like isoform X1 [K04446]
  nfatc1 (134875507): nuclear factor of activated T-cells, cytoplasmic 1 isoform X1 [K04446]
  134866042: transcription factor Jun-like [K04448]
  june (134868643): junE proto-oncogene, AP-1 transcription factor subunit [K04448]
  jun (134869936): transcription factor AP-1 [K04448]
  134866621: transcription factor JunD-like [K04449]
  134869546: transcription factor JunD-like [K04449]
  atf2 (134867186): cyclic AMP-dependent transcription factor ATF-2 isoform X1 [K04450]
  tp53 (134875854): cellular tumor antigen p53 [K04451]
  ddit3 (134883073): DNA damage-inducible transcript 3 protein [K04452]
  max (134876575): protein max isoform X1 [K04453]
  134881037: protein max-like isoform X1 [K04453]
  134868496: myocyte-specific enhancer factor 2C-like isoform X1 [K04454]
  mef2cb (134873471): myocyte enhancer factor 2cb isoform X1 [K04454]
  134868591: heat shock protein beta-1-like isoform X1 [K04455]
  hspb1 (134872672): heat shock protein beta-1 [K04455]
  akt3b (134865040): RAC-gamma serine/threonine-protein kinase [K04456; EC 2.7.11.1]
  134871875: RAC-beta serine/threonine-protein kinase-like [K04456; EC 2.7.11.1]
  134871879: RAC-beta serine/threonine-protein kinase-like [K04456; EC 2.7.11.1]
  akt2 (134880032): RAC-beta serine/threonine-protein kinase [K04456; EC 2.7.11.1]
  akt1 (134881467): RAC-alpha serine/threonine-protein kinase [K04456; EC 2.7.11.1]
  ppm1nb (134872760): protein phosphatase, Mg2+\/Mn2+ dependent, 1Nb (putative) [K04457; EC 3.1.3.16]
  ppm1na (134879822): protein phosphatase, Mg2+\/Mn2+ dependent, 1Na (putative) [K04457; EC 3.1.3.16]
  ppm1aa (134881250): protein phosphatase 1A isoform X1 [K04457; EC 3.1.3.16]
  ptprr (134878995): receptor-type tyrosine-protein phosphatase R [K04458; EC 3.1.3.48]
  dusp5 (134864803): dual specificity protein phosphatase 5 [K04459; EC 3.1.3.16, 3.1.3.48]
  134868297: dual specificity protein phosphatase 7-like [K04459; EC 3.1.3.16, 3.1.3.48]
  dusp4 (134868695): dual specificity protein phosphatase 4 [K04459; EC 3.1.3.16, 3.1.3.48]
  dusp2 (134873661): dual specificity protein phosphatase 2 [K04459; EC 3.1.3.16, 3.1.3.48]
  si:ch211-195b15.8 (134877703): LOW QUALITY PROTEIN: dual specificity protein phosphatase 16 [K04459; EC 3.1.3.16, 3.1.3.48]
  dusp16 (134879497): LOW QUALITY PROTEIN: dual specificity protein phosphatase 16 [K04459; EC 3.1.3.16, 3.1.3.48]
  dusp8a (134881939): dual specificity protein phosphatase 8 isoform X1 [K04459; EC 3.1.3.16, 3.1.3.48]
  dusp7 (134882664): dual specificity protein phosphatase 7 isoform X1 [K04459; EC 3.1.3.16, 3.1.3.48]
  ppm1bb (134870636): protein phosphatase 1bb isoform X1 [K04461; EC 3.1.3.16]
  mecom (134880677): histone-lysine N-methyltransferase MECOM isoform X1 [K04462; EC 2.1.1.367]
  map2k5 (134863427): dual specificity mitogen-activated protein kinase kinase 5 isoform X1 [K04463; EC 2.7.12.2]
  mapk7 (134871212): mitogen-activated protein kinase 7 [K04464; EC 2.7.11.24]
  nr4a1 (134871025): nuclear receptor subfamily 4 group A member 1 [K04465]
  134882498: nuclear receptor subfamily 4 group A member 1-like isoform X1 [K04465]
  map3k14b (134870938): uncharacterized protein LOC134870938 isoform X1 [K04466; EC 2.7.11.25]
  map3k14a (134878203): mitogen-activated protein kinase kinase kinase 14 isoform X1 [K04466; EC 2.7.11.25]
  134858473: inhibitor of nuclear factor kappa-B kinase subunit alpha-like isoform X1 [K04467; EC 2.7.11.10]
  134870895: inhibitor of nuclear factor kappa-B kinase subunit alpha-like [K04467; EC 2.7.11.10]
  nlk1 (134878199): nemo-like kinase, type 1 [K04468; EC 2.7.11.24]
  nlk2 (134879713): serine\/threonine-protein kinase NLK [K04468; EC 2.7.11.24]
  nfkb2 (134858681): nuclear factor NF-kappa-B p100 subunit isoform X1 [K04469]
  134874249: interleukin 1 beta [K04519]
  insb (134860340): preproinsulin b [K04526]
  134872400: insulin-like [K04526]
  insra (134865781): insulin receptor a [K04527; EC 2.7.10.1]
  insrb (134870225): LOW QUALITY PROTEIN: insulin receptor b [K04527; EC 2.7.10.1]
  tgfbr1b (134883987): TGF-beta receptor type-1b [K04674; EC 2.7.11.30]
  134880019: interleukin 1 receptor accessory protein [K04723]
  myd88 (134883898): myeloid differentiation primary response protein MyD88 [K04729]
  irak1 (134863264): LOW QUALITY PROTEIN: interleukin-1 receptor-associated kinase 1 [K04730; EC 2.7.11.1]
  irak4 (134876786): interleukin-1 receptor-associated kinase 4 isoform X1 [K04733; EC 2.7.11.1]
  rela (134875789): transcription factor p65 isoform X1 [K04735]
  cacna1bb (134868354): voltage-dependent calcium channel N type alpha-1B [K04849]
  cacna1ba (134873302): voltage-dependent calcium channel N type alpha-1B [K04849]
  cacna1c (134879379): voltage-dependent calcium channel L type alpha-1C [K04850]
  cacna1db (134865717): voltage-dependent calcium channel L type alpha-1D [K04851]
  cacna1da (134882741): voltage-dependent calcium channel L type alpha-1D [K04851]
  cacna1ea (134869148): voltage-dependent R-type calcium channel subunit alpha-1E [K04852]
  cacna1fb (134868208): voltage-dependent calcium channel L type alpha-1F [K04853]
  cacna1fa (134870830): voltage-dependent calcium channel L type alpha-1F [K04853]
  cacna1g (134871162): voltage-dependent calcium channel T type alpha-1G [K04854]
  134860143: voltage-dependent calcium channel T type alpha-1H [K04855]
  cacna1ha (134878683): voltage-dependent calcium channel T type alpha-1H [K04855]
  134862710: voltage-dependent calcium channel T type alpha-1I [K04856]
  cacna1ia (134878477): voltage-dependent calcium channel T type alpha-1I [K04856]
  cacna2d1a (134879173): voltage-dependent calcium channel alpha-2/delta-1 [K04858]
  134883824: voltage-dependent calcium channel alpha-2/delta-1 [K04858]
  cacna2d2a (134882643): voltage-dependent calcium channel alpha-2/delta-2 [K04859]
  134883435: voltage-dependent calcium channel alpha-2/delta-2 [K04859]
  cacna2d3a (134865050): voltage-dependent calcium channel alpha-2/delta-3 [K04860]
  134883600: voltage-dependent calcium channel alpha-2/delta-3 [K04860]
  cacna2d4a (134879276): voltage-dependent calcium channel alpha-2/delta-4 [K04861]
  134880921: voltage-dependent calcium channel alpha-2/delta-4 [K04861]
  cacnb1 (134878434): voltage-dependent calcium channel beta-1 [K04862]
  cacnb2a (134884024): voltage-dependent calcium channel beta-2 [K04863]
  134860964: voltage-dependent calcium channel beta-4 [K04865]
  cacnb4a (134867402): voltage-dependent calcium channel beta-4 [K04865]
  134864159: voltage-dependent calcium channel gamma-1 [K04866]
  cacng1b (134878383): voltage-dependent calcium channel gamma-1 [K04866]
  134862768: voltage-dependent calcium channel gamma-2 [K04867]
  cacng2a (134877591): voltage-dependent calcium channel gamma-2 [K04867]
  cacng3a (134864875): voltage-dependent calcium channel gamma-3 [K04868]
  cacng3b (134878331): voltage-dependent calcium channel gamma-3 [K04868]
  134864829: voltage-dependent calcium channel gamma-4 [K04869]
  cacng4b (134878299): voltage-dependent calcium channel gamma-4 [K04869]
  134864863: voltage-dependent calcium channel gamma-5 [K04870]
  cacng6b (134861784): voltage-dependent calcium channel gamma-6 [K04871]
  134875110: voltage-dependent calcium channel gamma-6 [K04871]
  cacng7b (134861780): voltage-dependent calcium channel gamma-7 [K04872]
  cacng7a (134874455): voltage-dependent calcium channel gamma-7 [K04872]
  cacng8b (134861776): voltage-dependent calcium channel gamma-8 [K04873]
  134874420: voltage-dependent calcium channel gamma-8 [K04873]
  erbb2 (134870530): LOW QUALITY PROTEIN: receptor tyrosine-protein kinase erbB-2 [K05083; EC 2.7.10.1]
  erbb3b (134871238): LOW QUALITY PROTEIN: receptor tyrosine-protein kinase erbB-3b [K05084; EC 2.7.10.1]
  erbb3a (134882851): receptor tyrosine-protein kinase erbB-3a isoform X1 [K05084; EC 2.7.10.1]
  si:ch73-383l1.1 (134861071): receptor tyrosine-protein kinase erbB-4 [K05085; EC 2.7.10.1]
  134867508: receptor tyrosine-protein kinase erbB-4-like isoform X1 [K05085; EC 2.7.10.1]
  igf1rb (134863593): insulin-like growth factor 1b receptor isoform X1 [K05087; EC 2.7.10.1]
  igf1ra (134876718): LOW QUALITY PROTEIN: insulin-like growth factor 1a receptor [K05087; EC 2.7.10.1]
  pdgfrb (134859941): platelet-derived growth factor receptor beta [K05089; EC 2.7.10.1]
  134872060: platelet-derived growth factor receptor beta-like isoform X1 [K05089; EC 2.7.10.1]
  csf1ra (134859408): macrophage colony-stimulating factor 1 receptor isoform X1 [K05090; EC 2.7.10.1]
  csf1rb (134871778): LOW QUALITY PROTEIN: macrophage colony-stimulating factor 1 receptor 2 [K05090; EC 2.7.10.1]
  kitb (134864028): KIT proto-oncogene, receptor tyrosine kinase b isoform X1 [K05091; EC 2.7.10.1]
  kita (134869677): mast\/stem cell growth factor receptor kita isoform X1 [K05091; EC 2.7.10.1]
  flt3 (134883894): receptor-type tyrosine-protein kinase FLT3 isoform X1 [K05092; EC 2.7.10.1]
  fgfr2 (134858528): fibroblast growth factor receptor 2 isoform X1 [K05093; EC 2.7.10.1]
  si:ch211-167j9.5 (134879988): fibroblast growth factor receptor homolog 1 [K05093; EC 2.7.10.1]
  fgfr3 (134881346): fibroblast growth factor receptor 3 isoform X1 [K05094; EC 2.7.10.1]
  fgfr4 (134872318): LOW QUALITY PROTEIN: fibroblast growth factor receptor 4 [K05095; EC 2.7.10.1]
  flt1 (134857992): vascular endothelial growth factor receptor 1 isoform X1 [K05096; EC 2.7.10.1]
  kdrl (134859714): vascular endothelial growth factor receptor kdr-like [K05096; EC 2.7.10.1]
  flt4 (134859362): vascular endothelial growth factor receptor 3 isoform X1 [K05097; EC 2.7.10.1]
  kdr (134870103): vascular endothelial growth factor receptor 2 isoform X1 [K05098; EC 2.7.10.1]
  met (134883948): hepatocyte growth factor receptor isoform X1 [K05099; EC 2.7.10.1]
  epha2b (134864386): ephrin type-A receptor 2 isoform X1 [K05103; EC 2.7.10.1]
  epha2a (134883017): ephrin type-A receptor 2a [K05103; EC 2.7.10.1]
  ret (134858913): proto-oncogene tyrosine-protein kinase receptor Ret [K05126; EC 2.7.10.1]
  vegfba (134860065): vascular endothelial growth factor A isoform X1 [K05448]
  vegfaa (134861840): vascular endothelial growth factor A-A isoform X1 [K05448]
  vegfab (134876513): vascular endothelial growth factor Ab isoform X1 [K05448]
  134860614: vascular endothelial growth factor C-like isoform X1 [K05449]
  vegfd (134863469): vascular endothelial growth factor D [K05449]
  vegfc (134864906): vascular endothelial growth factor C [K05449]
  pdgfc (134860056): platelet-derived growth factor C isoform X1 [K05450]
  pdgfd (134879772): platelet-derived growth factor D isoform X1 [K05450]
  gdnfa (134868462): glial cell derived neurotrophic factor [K05452]
  134874103: glial cell derived neurotrophic factor [K05452]
  igf1 (134879206): insulin-like growth factor I [K05459]
  igf3 (134881571): insulin-like growth factor 3 isoform X1 [K05459]
  hgfb (134858429): hepatocyte growth factor [K05460]
  hgfa (134878889): hepatocyte growth factor a isoform X1 [K05460]
  134878962: KIT ligand [K05461]
  kitlga (134880748): KIT ligand [K05461]
  efna3b (134860999): ephrin-A [K05462]
  si:dkey-246i14.3 (134861214): ephrin-A [K05462]
  efna1b (134861874): ephrin-A [K05462]
  134868827: ephrin-A [K05462]
  134869111: ephrin-A [K05462]
  efna5b (134874169): ephrin-A [K05462]
  efna3a (134874569): ephrin-A [K05462]
  efna1a (134875326): ephrin-A [K05462]
  efna2a (134881078): ephrin-A [K05462]
  angpt1 (134875214): angiopoietin 1 [K05465]
  angpt4 (134882191): angiopoietin 1 [K05465]
  angpt2a (134858485): angiopoietin 2 [K05466]
  angpt2b (134875446): angiopoietin 2 [K05466]
  cdc25b (134881933): M-phase inducer phosphatase 2 [K05866; EC 3.1.3.48]
  ppp3r1b (134864707): serine/threonine-protein phosphatase 2B regulatory subunit [K06268]
  ikbkb (134873220): inhibitor of nuclear factor kappa-B kinase subunit beta isoform X1 [K07209; EC 2.7.11.10]
  ikbkg (134870957): NF-kappa-B essential modulator isoform X1 [K07210]
  kras (134859177): GTPase KRas isoform X1 [K07827]
  zgc:55558 (134877937): GTPase KRas [K07827]
  rras2 (134863172): ras-related protein R-Ras2 [K07830]
  rras (134878175): ras-related protein R-Ras [K07830]
  mrasa (134867205): Ras-related protein M-Ras [K07831]
  134879365: ras-related protein Rap-1b [K07836]
  rac2 (134862788): ras-related C3 botulinum toxin substrate 2 [K07860]
  rac3b (134870859): ras-related C3 botulinum toxin substrate 3b [K07861]
  rapgef2b (134859649): Rap guanine nucleotide exchange factor 2 [K08018]
  nf1a (134879882): neurofibromin 1 [K08052]
  rasa2 (134880277): Ras GTPase-activating protein 2 [K08053]
  tgfa (134882375): transforming growth factor, alpha [K08774]
  araf (134873719): serine/threonine-protein kinase A-Raf [K08845; EC 2.7.11.1]
  relb (134880270): transcription factor RelB isoform X1 [K09253]
  134874168: epiregulin [K09784]
  rasgrf2a (134868212): Ras-specific guanine nucleotide-releasing factor 2 [K12326]
  rasgrf2b (134873016): Ras-specific guanine nucleotide-releasing factor 2 [K12326]
  134875712: RAS guanyl-releasing protein 2 [K12361]
  rasgrp3 (134858894): RAS guanyl-releasing protein 3 [K12362]
  tgfb5 (134859818): transforming growth factor beta-2 [K13376]
  tgfb2 (134862041): transforming growth factor beta-2 [K13376]
  134876823: transforming growth factor beta-3 [K13377]
  tgfb3 (134881678): transforming growth factor beta-3 [K13377]
  igf2b (134878404): insulin-like growth factor 2 [K13769]
  pla2g4f.1 (134859157): cytosolic phospholipase A2 zeta isoform X1 [K16342; EC 3.1.1.4]
  134859161: cytosolic phospholipase A2 zeta-like [K16342; EC 3.1.1.4]
  pla2g4ab (134869348): cytosolic phospholipase A2 [K16342; EC 3.1.1.4]
  134877421: cytosolic phospholipase A2 gamma-like [K16342; EC 3.1.1.4]
  134877519: cytosolic phospholipase A2 gamma-like [K16342; EC 3.1.1.4]
  rps6ka4 (134872524): ribosomal protein S6 kinase alpha-4 [K16510; EC 2.7.11.1]
  134876589: LOW QUALITY PROTEIN: vascular endothelial growth factor A-like [K16859]
  pgfb (134882072): placenta growth factor [K16859]
  nfatc3a (134862846): nuclear factor of activated T-cells, cytoplasmic 3 [K17333]
  134877676: nuclear factor of activated T-cells, cytoplasmic 3-like [K17333]
  pdgfba (134862759): platelet-derived growth factor beta polypeptide a [K17386]
  map3k21 (134858987): mitogen-activated protein kinase kinase kinase 21 isoform X1 [K17534; EC 2.7.11.25]
  dusp3a (134870983): dual specificity protein phosphatase 3 [K17614; EC 3.1.3.16, 3.1.3.48]
  134878077: dual specificity protein phosphatase 3-like [K17614; EC 3.1.3.16, 3.1.3.48]
  134874499: tyrosine-protein phosphatase non-receptor type 5-like [K18018; EC 3.1.3.48]
  134872095: tyrosine-protein phosphatase non-receptor type 7-like [K18019; EC 3.1.3.48]
  fgf1a (134860323): fibroblast growth factor 1 [K18496]
  134872674: fibroblast growth factor 1 [K18496]
  fgf2 (134859725): fibroblast growth factor 2 [K18497]
  134864323: protein kinase C beta type isoform X1 [K19662; EC 2.7.11.13]
  134877800: LOW QUALITY PROTEIN: protein kinase C beta type-like [K19662; EC 2.7.11.13]
  prkcg (134861768): protein kinase C gamma type [K19663; EC 2.7.11.13]
  dusp10 (134877106): dual specificity protein phosphatase 10 isoform X1 [K20216; EC 3.1.3.16, 3.1.3.48]
  dusp1 (134859632): dual specificity protein phosphatase 1 [K21278; EC 3.1.3.16, 3.1.3.48]
  dusp6 (134878915): dual specificity protein phosphatase 6 [K21946; EC 3.1.3.16, 3.1.3.48]
  134860091: fibroblast growth factor 23 [K22428]
  fgf23 (134879372): fibroblast growth factor 23 [K22428]
  fgf21 (134871115): fibroblast growth factor 21 [K22429]
  fgf19 (134862605): fibroblast growth factor 19 [K22603]
  134865634: neurturin [K25414]
  134864886: persephin [K25416]

The pathway described above: MAPK signaling pathway - Eleginops maclovinus (Patagonian blennie)
KEGG pathway emac04010
Class: Environmental Information Processing > Signal transduction
